superpathway of L-isoleucine biosynthesis I

Organism: Prunus persica
Source: PpersicaCyc enzyme list, placed on PMN pathways by enzyme name (computationally predicted pathway/genome database)

Identifier: PWY-3001
Pathway class: L-isoleucine Biosynthesis
Sub-pathways: L-isoleucine biosynthesis I (from threonine); L-threonine biosynthesis; L-homoserine biosynthesis; L-aspartate biosynthesis
Linked pathways: oxaloacetate -> TCA cycle I (prokaryotic)
Evidence in the reference record: computational

Summary (from the reference record of this pathway):
In AraCyc: This pathway has been computationally predicted to exist in Arabidopsis thaliana and has been filtered through a preliminary screen of human curation, during which it was assessed, based on various cues found in the literature (e.g.: chemical compounds found in Arabidopsis; mention of pathway/reactions), that the pathway might be relevant in Arabidopsis. Nevertheless, its existence in Arabidopsis requires to be experimentally ascertained. Further curation will ensue to confirm the first pass of validation.

Reactions in order:
[L-aspartate biosynthesis]
1. oxaloacetate + L-glutamate <=> L-aspartate + 2-oxoglutarate (EC 2.6.1.1; ASPAMINOTRANS-RXN)
   enzyme: aspartate transaminase, encoded by Prupe.2G283100, Prupe.6G179700, Prupe.3G115000, Prupe.1G451800, Prupe.1G390500, Prupe.1G451900
[L-homoserine biosynthesis]
2. L-aspartate + ATP => L-aspartyl-4-phosphate + ADP (EC 2.7.2.4; ASPARTATEKIN-RXN)
   enzyme: aspartate kinase, encoded by Prupe.5G007500, Prupe.1G216900, Prupe.8G007000, Prupe.3G312900
3. L-aspartyl-4-phosphate + NADPH + H+ <=> L-aspartate 4-semialdehyde + phosphate + NADP+ (EC 1.2.1.11; ASPARTATE-SEMIALDEHYDE-DEHYDROGENASE-RXN)
   enzyme: aspartate-semialdehyde dehydrogenase, encoded by Prupe.1G334400
4. L-aspartate 4-semialdehyde + NAD(P)H + H+ => L-homoserine + NAD(P)+ (EC 1.1.1.3; HOMOSERDEHYDROG-RXN)
   enzyme: homoserine dehydrogenase, encoded by Prupe.5G009800, Prupe.5G007500, Prupe.8G007000
[L-threonine biosynthesis]
5. L-homoserine + ATP => H+ + O-phospho-L-homoserine + ADP (EC 2.7.1.39; HOMOSERKIN-RXN)
   enzyme: homoserine kinase, encoded by Prupe.8G180500
6. O-phospho-L-homoserine + H2O => phosphate + L-threonine (EC 4.2.3.1; THRESYN-RXN)
   enzyme: threonine synthase, encoded by Prupe.3G044400
[L-isoleucine biosynthesis I (from threonine)]
7. L-threonine => (Z)-2-aminobutenoate + H2O (RXN-15122)
   enzyme: threonine deaminase, encoded by Prupe.6G116600, Prupe.1G149200, Prupe.7G044000, Prupe.7G122000, Prupe.7G044100, Prupe.3G074100
8. (Z)-2-aminobutenoate => 2-iminobutanoate (RXN-15121; spontaneous)
9. 2-iminobutanoate + H2O => 2-oxobutanoate + ammonium (EC 3.5.99.10; RXN-15123; spontaneous)
   follows step 7
10. H+ + pyruvate + 2-oxobutanoate => (S)-2-aceto-2-hydroxybutanoate + CO2 (EC 2.2.1.6; ACETOOHBUTSYN-RXN)
   no enzyme is linked to this step in the database
   follows step 7
11. H+ + (S)-2-aceto-2-hydroxybutanoate + NADPH => (R)-2,3-dihydroxy-3-methylpentanoate + NADP+ (EC 1.1.1.86; ACETOOHBUTREDUCTOISOM-RXN)
   no enzyme is linked to this step in the database
12. (R)-2,3-dihydroxy-3-methylpentanoate => (3S)-3-methyl-2-oxopentanoate + H2O (EC 4.2.1.9; DIHYDROXYMETVALDEHYDRAT-RXN)
   no enzyme is linked to this step in the database
13. L-glutamate + (3S)-3-methyl-2-oxopentanoate => L-isoleucine + 2-oxoglutarate (EC 2.6.1.42; BRANCHED-CHAINAMINOTRANSFERILEU-RXN)
   no enzyme is linked to this step in the database

Genes (20): Prupe.2G283100, Prupe.6G179700, Prupe.3G115000, Prupe.1G451800, Prupe.1G390500, Prupe.1G451900, Prupe.5G007500, Prupe.1G216900, Prupe.8G007000, Prupe.3G312900, Prupe.1G334400, Prupe.5G009800, Prupe.8G180500, Prupe.3G044400, Prupe.6G116600, Prupe.1G149200, Prupe.7G044000, Prupe.7G122000, Prupe.7G044100, Prupe.3G074100
